NAD biosynthesis I (from aspartate)

Organism: Solanum lycopersicum
Source: LycoCyc Gramene table (computationally predicted pathway/genome database)

Identifier: PYRIDNUCSYN-PWY
Synonyms: nicotinamide adenine dinucleotide biosynthesis
Pathway class: NAD Biosynthesis
Evidence in the reference record: experimental

Summary (from the reference record of this pathway):
General background Nicotinamide adenine dinucleotide (NAD) and its phosphorylated derivative, nicotinamide adenine dinucleotide phosphate (NADP) are two of the most important coenzymes in redox reactions in the cell. Generally, NAD is involved in catabolic reactions, while NADP is involved in anabolic reactions. Because of the positive charge on the nitrogen atom in the nicotinamide ring, the oxidized forms of these compounds are often depicted as NAD+ and NADP+, respectively. Most oxidation reactions in cells are accomplished by the removal of hydrogen atoms. In reactions where NAD or NADP participate, two hydrogen atoms are typically removed from the substrate. During the reduction of NAD+ (or NADP+) the molecule acquires two electrons and one proton, while the second proton is released into the medium. Thus a typical reaction involving NAD is in the form: NAD+ + 2H -> NADH + H+ Additional roles for NAD in the cell have been suggested, including involvement in transcriptional regulation, longevity, and age-associated diseases. In yeast, it has been shown that NAD affects longevity and transcriptional silencing through the regulation of the Sir2p family of NAD-dependent deacetylases [PMID 12648681, 14724176]. NAD is synthesized via two major pathway families in both prokaryotic and eukaryotic systems; the de novo pathway, and the salvage pathway. About this pathway As a general rule, most prokaryotes utilize the aspartate de novo pathway, in which the nicotinate moiety of NAD is synthesized from aspartate [PMID 11153263], while in eukaryotes, the de novo pathway starts with tryptophan [PMID 12062417] (NAD de novo biosynthesis II (from tryptophan)). The first attempt to elucidate a procaryotic pathway to NAD was reported by Ortega and Brown in 1960 [PMID 13731310]. They implicated (incorrectly) glycerol and a dicarboxylic acid as precursors in the synthesis of the pyridine ring of NAD in E. coli. Subsequent work by Chandler et al. [PMID 4321550] established that L-aspartate is the dicarboxylic acid precursor. Suzuki et al., in 1973, established that the three carbon precursor is dihydroxyacetone phosphate (DHAP) and not glycerol [PMID 4351074]. In addition, Andreoli et al demonstrated that quinolinate was a key intermediate in this pathway [PMID 14013029]. Eventually it became clear that quinolinate is indeed a precursor, not only in this pathway, but in all known NAD biosynthetic pathways. In plants: In plants current evidence strongly supports the NAD biosynthetic route from L-aspartate. However, the finding of gene homologs encoding enzymes of the early steps in the kynurenine pathway (NAD de novo biosynthesis II (from tryptophan) in the genome sequence of rice (Oryza sativa) does not rule out this pathway in monocotyledones and remains to be further investigated [PMID 16698895] [PMID 14977569]. The genome of the dicotyledonous plant Arabidopsis thaliana contains homologs to all genes that encode enzymatic steps in the corresponding bacterial pathway (this pathway). Many of those homologous sequences are found in cDNA databases [PMID 14593172] which indicates their transcription and functional role as protein encoding genes. The first reaction is the conversion of L-aspartate to iminoaspartate catalyzed by the L-aspartate oxidase (AO). This enzyme has been partially purified from cotton [PMID 6338879]. The cDNA has also been isolated from Arabidopsis thaliana and its molecular function confirmed through functional complementation of L-aspartate oxidase deficient E. coli mutants (nadB-) [PMID 16698895]. It should be pointed out that the catalyzed reaction differs from the enzyme of the same name, assigned to EC 1.4.3.16, which deaminates L-aspartate forming oxaloacetate and NH3. Comparable to the L-aspartate oxidase of Arabidopsis thaliana the quinolinate synthase (QS) of this plant has been identified using a genomic approach. It could be demonstrated that the recombinant protein complemented quinolinate synthase deficient E. coli mutants (nadA-) as well as the embryo-lethal phenotype of the homozygous allele in Arabidopsis [PMID 16698895]. The third reaction in the early steps of NAD biosynthesis from L-aspartate is catalyzed by quinolinate phosphoribosyltransferase (QPRtase) which has been isolated and characterized from different plants [PMID 4422841] [PMID 11198422] [PMID 16698895]. The enzyme catalyzes the formation of nicotinate mononucleotide (NaMN) the first intermediate that is also a component of the NAD recycling cycle [PMID 16714307]. The activity of the last two enzymes of the pathway, nicotinic-acid mononucleotide adenylyltransferase (NaMN-AT) and NAD synthase (NAD-S) has been determined in tobacco. For Arabidopsis thaliana those enzymes have been shown to exist as homologs in the genome, each of them encoded by a single gene [PMID 16698895] [PMID 14977569] but their biochemical function remains to be confirmed.

Reaction steps:
1. L-aspartate + dioxygen => H+ + 2-iminosuccinate + hydrogen peroxide (EC 1.4.3.16; L-ASPARTATE-OXID-RXN)
   enzyme: L-aspartate oxidase, encoded by SGN-U604199, SGN-U575352
2. 2-iminosuccinate + glycerone phosphate => quinolinate + 2 H2O + phosphate (EC 2.5.1.72; QUINOLINATE-SYNTHA-RXN)
   enzyme: quinolinate synthetase A, encoded by SGN-U574521
3. 5-phospho-α-D-ribose 1-diphosphate + quinolinate + 2 H+ => β-nicotinate D-ribonucleotide + diphosphate + CO2 (EC 2.4.2.19; QUINOPRIBOTRANS-RXN)
   enzyme: nicotinate-nucleotide diphosphorylase (carboxylating), encoded by SGN-U581649
4. β-nicotinate D-ribonucleotide + ATP + H+ => nicotinate adenine dinucleotide + diphosphate (EC 2.7.7.18; NICONUCADENYLYLTRAN-RXN)
   no enzyme is linked to this step in the database
5. ammonium + ATP + nicotinate adenine dinucleotide => H+ + AMP + diphosphate + NAD+ (EC 6.3.1.5; NAD-SYNTH-NH3-RXN)
   no enzyme is linked to this step in the database
6. ATP + nicotinate adenine dinucleotide + L-glutamine + H2O => H+ + L-glutamate + AMP + diphosphate + NAD+ (EC 6.3.5.1; NAD-SYNTH-GLN-RXN)
   enzyme: Glutamine-dependent NAD(+) synthetase, encoded by SGN-U566878
   follows step 4

Genes (5): SGN-U604199, SGN-U575352, SGN-U574521, SGN-U581649, SGN-U566878
